NAD metabolism in Eubacterium limosum ERR2221373
Subsystem of AGORA2 Eubacterium limosum ERR2221373, a genome-scale metabolic model of Eubacterium limosum ERR2221373, version 2.01. It holds 14 reactions and 15 genes.

1. L-aspartate oxidase, EC 1.4.3.16
   L-aspartate + H2O + O2 -> Hydrogen peroxide + Ammonium + Oxaloacetate  (cytosol)
   Genes: ERR2221373.contigs.RAST.CDS.1049
   MetaNetX MNXR81763

2. L-aspartate oxidase, EC 1.4.3.16
   L-aspartate + Fumarate -> H+ + Iminoaspartate + Succinate  (cytosol)

3. quinolinate synthase, EC 4.1.99.-
   Dihydroxyacetone phosphate + Iminoaspartate -> 2 H2O + phosphate + quinolinate(2-)  (cytosol)
   Genes: ERR2221373.contigs.RAST.CDS.1048
   MetaNetX MNXR84092

4. Nicotinate-Nucleotide Diphosphorylase (Carboxylating), EC 2.4.2.19
   2 H+ + 5-Phospho-alpha-D-ribose 1-diphosphate + quinolinate(2-) -> CO2 + Nicotinate D-ribonucleotide + Diphosphate  (cytosol)
   Genes: ERR2221373.contigs.RAST.CDS.1050
   Rhea 12736; KEGG R03348; MetaNetX MNXR101980

5. Nicotinate-Nucleotide Adenylyltransferase, EC 2.7.7.1, 2.7.7.18
   ATP + H+ + Nicotinate D-ribonucleotide -> Deamino-NAD+ + Diphosphate  (cytosol)
   Genes: ERR2221373.contigs.RAST.CDS.1548
   Rhea 22863; KEGG R03005; MetaNetX MNXR101978

6. NAD synthase (nh3), EC 6.3.1.5, 6.3.5.1
   ATP + Deamino-NAD+ + Ammonium -> AMP + H+ + NAD+ + Diphosphate  (cytosol)
   Genes: ERR2221373.contigs.RAST.CDS.1372
   Rhea 21191; KEGG R00189; MetaNetX MNXR101897

7. NAD Synthase (Glutamine-Hydrolysing), EC 6.3.5.1
   ATP + Deamino-NAD+ + L-glutamine + H2O -> AMP + L-glutamate + H+ + NAD+ + Diphosphate  (cytosol)
   Genes: ERR2221373.contigs.RAST.CDS.1372
   Rhea 24387; KEGG R00257; MetaNetX MNXR97678

8. Nicotinate-nucleotide dimethylbenzimidazole phosphoribosyltransferase, EC 2.4.2.21
   5,6-Dimethylbenzimidazole + Nicotinate D-ribonucleotide -> N1-(5-Phospho-alpha-D-ribosyl)-5,6-dimethylbenzimidazole + H+ + Nicotinate  (cytosol)
   Genes: ERR2221373.contigs.RAST.CDS.3548 or ERR2221373.contigs.RAST.CDS.2867
   MetaNetX MNXR3837

9. NAPRTase, EC 2.4.2.11
   H+ + Nicotinate + 5-Phospho-alpha-D-ribose 1-diphosphate -> Nicotinate D-ribonucleotide + Diphosphate  (cytosol)
   Genes: ERR2221373.contigs.RAST.CDS.1342
   MetaNetX MNXR101910

10. Nicotinate D-Ribonucleotide Phosphohydrolase, EC 3.1.3.-, 3.1.3.5
   H2O + Nicotinate D-ribonucleotide -> Nicotinate D-ribonucleoside + phosphate  (cytosol)
   Genes: ERR2221373.contigs.RAST.CDS.2486 or ERR2221373.contigs.RAST.CDS.3672 or ERR2221373.contigs.RAST.CDS.1737 or ERR2221373.contigs.RAST.CDS.3050 or ERR2221373.contigs.RAST.CDS.1279
   Rhea 30938; KEGG R03346; MetaNetX MNXR102027

11. L-aspartate oxidase, EC 1.4.3.16
   L-aspartate + O2 -> Hydrogen peroxide + H+ + Iminoaspartate  (cytosol)
   Genes: ERR2221373.contigs.RAST.CDS.1049
   MetaNetX MNXR81767

12. NAD Kinase, EC 2.7.1.23
   ATP + NAD+ -> ADP + H+ + NADP+  (cytosol)
   Genes: ERR2221373.contigs.RAST.CDS.3808
   Rhea 18632; KEGG R00104; MetaNetX MNXR101882

13. NAD kinase (dTTP), EC 2.7.1.23
   dTTP + NAD+ -> dTDP + H+ + NADP+  (cytosol)
   Genes: ERR2221373.contigs.RAST.CDS.3808
   MetaNetX MNXR94325

14. nicotinamidase, EC 3.5.1.19
   H2O + Nicotinamide -> Nicotinate + Ammonium  (cytosol)
   Genes: ERR2221373.contigs.RAST.CDS.2944
   MetaNetX MNXR83458